Gut microbiome atlas model msp_1106: Peptidoglycan biosynthesis
Organism: unclassified Prevotella (metagenomic species pangenome msp_1106)
8 reactions.
The model file names no subsystems; reactions are grouped by the subsystem or pathway that their identifiers have in BiGG, VMH, KEGG or MetaCyc, so a group may be only a fragment of its pathway.

- ATP + Ala-Ala + UDP-N-acetylmuramoyl-L-alanyl-D-glutamyl-L-lysine -> ADP + Phosphate + H+ + UDP-N-acetylmuramoyl-L-alanyl-D-glutamyl-L-lysyl-D-alanyl-D-alanine in the cytosol. UDP-N-acetylmuramoyl-L-alanyl-D-glutamyl-L-lysine:alanyl-D-alanine (EC 6.3.2.10), no gene assigned.
- ATP + Ala-Ala + UDP-N-acetylmuramoyl-L-alanyl-gamma-D-glutamyl-L-lysine -> ADP + Phosphate + H+ + UDPMurAc(oyl-L-Ala-D-gamma-Glu-L-Lys-D-Ala-D-Ala) in the cytosol. UDP-N-acetylmuramoyl-L-alanyl-D-glutamyl-L-lysine:alanyl-D-alanine (EC 6.3.2.10), no gene assigned.
- Undecaprenylphosphate + UDPMurAc(oyl-L-Ala-D-gamma-Glu-L-Lys-D-Ala-D-Ala) <-> UMP + MurAc(oyl-L-Ala-D-gamma-Glu-L-Lys-D-Ala-D-Ala)-diphospho- undecaprenol in the cytosol. UDPMurAc(oyl-L-Ala-D-gamma-Glu-L-Lys-D-Ala-D-Ala):undecaprenyl- (EC 2.7.8.13), no gene assigned.
- Undecaprenylphosphate + UDP-N-acetylmuramoyl-L-alanyl-D-glutamyl-6-carboxy-L-lysyl-D-alanyl- D-alanine <-> UMP + Undecaprenyl-diphospho-N-acetylmuramoyl-L-alanyl-D-glutamyl-meso-2-6-diaminopimeloyl-D-alanyl-D-alanine in the cytosol. UDPMurAc(oyl-L-Ala-D-gamma-Glu-L-Lys-D-Ala-D-Ala):undecaprenyl- (EC 2.7.8.13), no gene assigned.
- UDP-N-acetylglucosamine + Undecaprenyl-diphospho-N-acetylmuramoyl-L-alanyl-D-glutamyl-meso-2-6-diaminopimeloyl-D-alanyl-D-alanine <-> UDP + Undecaprenyl-diphospho-N-acetylmuramoyl--N-acetylglucosamine-L-ala-D-glu-meso-2-6-diaminopimeloyl-D-ala-D-ala in the cytosol. UDP-N-acetylglucosamine-N-acetylmuramyl-(pentapeptide)pyrophosphoryl-undecaprenol N-acetylglucosamine transferase (EC 2.4.1.227), no gene assigned.
- UDP-N-acetylglucosamine + MurAc(oyl-L-Ala-D-gamma-Glu-L-Lys-D-Ala-D-Ala)-diphospho- undecaprenol <-> UDP + Undecaprenyl-diphospho-N-acetylmuramoyl-(N-acetylglucosamine)-L-alanyl-gamma-D-glutamyl-L-lysyl-D-alanyl-D-alanine in the cytosol. UDP-N-acetylglucosamine-N-acetylmuramyl-(pentapeptide)pyrophosphoryl-undecaprenol N-acetylglucosamine transferase (EC 2.4.1.227), no gene assigned.
- ATP + NH3 + Undecaprenyl-diphospho-N-acetylmuramoyl-(N-acetylglucosamine)-L-alanyl-gamma-D-glutamyl-L-lysyl-D-alanyl-D-alanine -> ADP + Phosphate + H+ + Undecaprenyl-diphospho-N-acetylmuramoyl-(N-acetylglucosamine)-L-alanyl-D-isoglutaminyl-L-lysyl-D-alanyl-D-alanine in the cytosol. Undecaprenyl-diphospho-N-acetylmuramoyl-(N-acetylglucosamine)- (EC 6.3.1.2), no gene assigned.
- H2O + Bactoprenyl diphosphate -> Phosphate + H+ + Undecaprenylphosphate in the cytosol. Undecaprenyl-diphosphate phosphohydrolase (EC 3.6.1.27), no gene assigned.